Organism: Oryza sativa Kitaake
Source: MapMan bin assignment (PLAZA 5.0)

Genes assigned to this bin (26):
OsKitaake01g335800, OsKitaake01g385800, OsKitaake01g385900, OsKitaake01g439300, OsKitaake01g451000, OsKitaake02g039900, OsKitaake02g181200, OsKitaake03g228700, OsKitaake04g102900, OsKitaake04g316400, OsKitaake04g316500, OsKitaake05g195500, OsKitaake06g104200, OsKitaake06g267900, OsKitaake07g071200, OsKitaake07g071600, OsKitaake08g175600, OsKitaake08g215400, OsKitaake08g224500, OsKitaake09g114400, OsKitaake11g038701, OsKitaake11g045000, OsKitaake11g217500, OsKitaake12g000600, OsKitaake12g044900,
OsKitaake12g048400

MapMan bin: Vesicle trafficking > exocytic trafficking > Exocyst complex > component EXO70
Identifier: 22.5.1.1
Parent bin: Vesicle trafficking > exocytic trafficking > Exocyst complex
